Organism: Rhodoferax aquaticus. Proteins placed by automatic annotation (unreviewed entries).

Sub-pathway: CTP from cytidine
Step 1 of 3: uridine/cytidine kinase (EC 2.7.1.48). Genes: udk (EXZ61_13165, A0A515EQU0)
  cytidine + ATP = CMP + ADP + H(+) [RHEA:24674]
  uridine + ATP = UMP + ADP + H(+) [RHEA:16825]

Pathway: CTP biosynthesis via salvage pathway (pyrimidine metabolism) in Rhodoferax aquaticus.
